Organism: Thiothrix nivea DSM 5205. Proteins placed by automatic annotation (unreviewed entries).

Sub-pathway: 2-amino-4-hydroxy-6-hydroxymethyl-7,8-dihydropteridine diphosphate from 7,8-dihydroneopterin triphosphate
Step 3 of 4: dihydroneopterin aldolase (EC 4.1.2.25); 7,8-dihydroneopterin epimerase (EC 5.1.99.8). Genes: Thini_1221 (A0A656HF71)
  7,8-dihydroneopterin = 6-hydroxymethyl-7,8-dihydropterin + glycolaldehyde [RHEA:10540]
  7,8-dihydroneopterin = 7,8-dihydromonapterin [RHEA:45328]

Sub-pathway: 7,8-dihydrofolate from 2-amino-4-hydroxy-6-hydroxymethyl-7,8-dihydropteridine diphosphate and 4-aminobenzoate
Step 1 of 2: dihydropteroate synthase (EC 2.5.1.15). Genes: Thini_1454 (A0A656HCD0)
  (7,8-dihydropterin-6-yl)methyl diphosphate + 4-aminobenzoate = 7,8-dihydropteroate + diphosphate [RHEA:19949]
Step 2 of 2: tetrahydrofolate synthase (EC 6.3.2.17); dihydrofolate synthase (EC 6.3.2.12). Genes: Thini_1343 (A0A656HG04)
  (6S)-5,6,7,8-tetrahydrofolyl-(gamma-L-Glu)(n) + L-glutamate + ATP = (6S)-5,6,7,8-tetrahydrofolyl-(gamma-L-Glu)(n+1) + ADP + phosphate + H(+) [RHEA:10580]
  7,8-dihydropteroate + L-glutamate + ATP = 7,8-dihydrofolate + ADP + phosphate + H(+) [RHEA:23584]
  10-formyltetrahydrofolyl-(gamma-L-Glu)(n) + L-glutamate + ATP = 10-formyltetrahydrofolyl-(gamma-L-Glu)(n+1) + ADP + phosphate + H(+) [RHEA:51904]
  (6R)-5,10-methylenetetrahydrofolyl-(gamma-L-Glu)(n) + L-glutamate + ATP = (6R)-5,10-methylenetetrahydrofolyl-(gamma-L-Glu)(n+1) + ADP + phosphate + H(+) [RHEA:51912]

Sub-pathway: 5,6,7,8-tetrahydrofolate from 7,8-dihydrofolate
Step 1 of 1: dihydrofolate reductase (EC 1.5.1.3). Genes: Thini_1047 (A0A656HEQ0)
  (6S)-5,6,7,8-tetrahydrofolate + NADP(+) = 7,8-dihydrofolate + NADPH + H(+) [RHEA:15009]

Not placed at a step:
Other members. Genes: Thini_1222 (A0A656HEJ8), Thini_3998 (A0A656HJ67)

Pathway: tetrahydrofolate biosynthesis (cofactor biosynthesis) in Thiothrix nivea DSM 5205.
